Organism: Celerinatantimonas diazotrophica. Proteins placed by automatic annotation (unreviewed entries).

Sub-pathway: lipid IV(A) from (3R)-3-hydroxytetradecanoyl-[acyl-carrier-protein] and UDP-N-acetyl-alpha-D-glucosamine
Step 1 of 6: acyl-[acyl-carrier-protein]--UDP-N-acetylglucosamine O-acyltransferase (EC 2.3.1.129). Genes: lpxA (EV690_3005, A0A4R1J9K5)
  a (3R)-hydroxyacyl-[ACP] + UDP-N-acetyl-alpha-D-glucosamine = a UDP-3-O-[(3R)-3-hydroxyacyl]-N-acetyl-alpha-D-glucosamine + holo-[ACP] [RHEA:67812]
Step 2 of 6: UDP-3-O-acyl-N-acetylglucosamine deacetylase (EC 3.5.1.108). Genes: lpxC (EV690_1673, A0A4R1K4M9)
  a UDP-3-O-[(3R)-3-hydroxyacyl]-N-acetyl-alpha-D-glucosamine + H2O = a UDP-3-O-[(3R)-3-hydroxyacyl]-alpha-D-glucosamine + acetate [RHEA:67816]
Step 4 of 6: UDP-2,3-diacylglucosamine diphosphatase (EC 3.6.1.54). Genes: lpxH (EV690_2572, A0A4V2PNL6)
  UDP-2-N,3-O-bis[(3R)-3-hydroxytetradecanoyl]-alpha-D-glucosamine + H2O = 2-N,3-O-bis[(3R)-3-hydroxytetradecanoyl]-alpha-D-glucosaminyl 1-phosphate + UMP + 2 H(+) [RHEA:25213]
Step 6 of 6: tetraacyldisaccharide 4'-kinase (EC 2.7.1.130). Genes: lpxK (EV690_3527, A0A4V2PND7)
  a lipid A disaccharide + ATP = a lipid IVA + ADP + H(+) [RHEA:67840]

Pathway: lipid IV(A) biosynthesis (glycolipid biosynthesis) in Celerinatantimonas diazotrophica.
